Organism: Penaeus vannamei. Proteins placed by automatic annotation (unreviewed entries).

Sub-pathway: succinyl-CoA from propanoyl-CoA
Step 1 of 3: propionyl-CoA carboxylase (EC 6.4.1.3). Genes: C7M84_006250 (A0A3R7QR84)
  propanoyl-CoA + hydrogencarbonate + ATP = (S)-methylmalonyl-CoA + ADP + phosphate + H(+) [RHEA:23720]
  butanoyl-CoA + hydrogencarbonate + ATP = (2S)-ethylmalonyl-CoA + ADP + phosphate + H(+) [RHEA:59520]

Pathway: propanoyl-CoA degradation (metabolic intermediate metabolism) in Penaeus vannamei.
